# Cornified envelope formation - Rhizobium favelukesii
KEGG pathway rhl04382
Organism: Rhizobium favelukesii (Prokaryotes > Bacteria > Alphaproteobacteria > Rhizobium)
Derived from the reference map by orthology, which does not show that the pathway is active here.
Class: Organismal Systems > Development and regeneration

[Genes]
* LPU83_2109: ceramide glucosyltransferase [K00720; EC 2.4.1.80]
* hutH (LPU83_0434): histidine ammonia-lyase protein [K01745; EC 4.3.1.3]
* hutH1 (LPU83_pLPU83d1496): Histidine ammonia-lyase [K01745; EC 4.3.1.3]
* hutH3 (LPU83_pLPU83d1867): Histidine ammonia-lyase [K01745; EC 4.3.1.3]
